Organism: Tripterygium wilfordii
Source: MapMan bin assignment (PLAZA 5.0)

Component (2):
TWI23G0762, TWI14G0200

Component (2):
TWI63G1717, TWI38G2183

Component (2):
TWI32G0649 TWI60G0530

Component (3):
TWI09G1023, TWI75G0514, TWI73G0579

Component (2):
TWI59G0435, TWI14G0620

Component (2):
TWI36G0782, TWI12G0517

Component (2):
TWI74G1482 TWI77G0118

MapMan bin: Protein homeostasis > ubiquitin-proteasome system > 26S proteasome > 20S core particle > alpha-type components
Identifier: 19.2.5.1.1
Parent bin: Protein homeostasis > ubiquitin-proteasome system > 26S proteasome > 20S core particle
Child terms with annotated genes: Protein homeostasis > ubiquitin-proteasome system > 26S proteasome > 20S core particle > alpha-type components > component alpha type-1 (2); Protein homeostasis > ubiquitin-proteasome system > 26S proteasome > 20S core particle > alpha-type components > component alpha type-2 (2); Protein homeostasis > ubiquitin-proteasome system > 26S proteasome > 20S core particle > alpha-type components > component alpha type-3 (2); Protein homeostasis > ubiquitin-proteasome system > 26S proteasome > 20S core particle > alpha-type components > component alpha type-4 (3); Protein homeostasis > ubiquitin-proteasome system > 26S proteasome > 20S core particle > alpha-type components > component alpha type-5 (2); Protein homeostasis > ubiquitin-proteasome system > 26S proteasome > 20S core particle > alpha-type components > component alpha type-6 (2); Protein homeostasis > ubiquitin-proteasome system > 26S proteasome > 20S core particle > alpha-type components > component alpha type-7 (2)
